Chorismate biosynthesis in Streptomyces subrutilus

Class: Metabolic intermediate biosynthesis. Proteins placed by automatic annotation (unreviewed entries).

Sub-pathway: chorismate from D-erythrose 4-phosphate and phosphoenolpyruvate
Step 1 of 7: 3-deoxy-7-phosphoheptulonate synthase (EC 2.5.1.54). Genes: BGK67_24705 (A0A1E5PWY0), BGK67_10165 (A0A1E5Q1P9), CP968_24090 (A0A5P2UP77), CP968_16770 (A0A5P2UQI7)
  D-erythrose 4-phosphate + phosphoenolpyruvate + H2O = 7-phospho-2-dehydro-3-deoxy-D-arabino-heptonate + phosphate [RHEA:14717]
Step 2 of 7: 3-dehydroquinate synthase (EC 4.2.3.4). Genes: aroB (BGK67_07100, A0A1E5PNK9), aroB (CP968_27130, A0A5P2UXH4)
  7-phospho-2-dehydro-3-deoxy-D-arabino-heptonate = 3-dehydroquinate + phosphate [RHEA:21968]
Step 3 of 7: 3-dehydroquinate dehydratase (EC 4.2.1.10). Genes: aroQ (BGK67_07095, A0A1E5PNM6), aroQ (BGK67_24760, A0A1E5PWZ0), aroQ (CP968_27135, A0A5P2UQP0)
  3-dehydroquinate = 3-dehydroshikimate + H2O [RHEA:21096]
Step 5 of 7: shikimate kinase (EC 2.7.1.71). Genes: aroK (BGK67_07105, A0A1E5PNL4), aroK (CP968_27125, A0A5P2V2C6)
  shikimate + ATP = 3-phosphoshikimate + ADP + H(+) [RHEA:13121]
Step 6 of 7: 3-phosphoshikimate 1-carboxyvinyltransferase (EC 2.5.1.19). Genes: aroA (BGK67_21990, A0A1E5PVR8), aroA (CP968_11755, A0A5P2UIJ8)
  3-phosphoshikimate + phosphoenolpyruvate = 5-O-(1-carboxyvinyl)-3-phosphoshikimate + phosphate [RHEA:21256]
Step 7 of 7: chorismate synthase (EC 4.2.3.5). Genes: aroC (BGK67_07110, A0A1E5PNL9), aroC (CP968_27120, A0A5P2UQ48)
  5-O-(1-carboxyvinyl)-3-phosphoshikimate = chorismate + phosphate [RHEA:21020]
